Organism: Physcomitrium patens
Source: MapMan bin assignment (MapMan store resource 542)

Genes assigned to this bin (1):
- pp3c10_20230v3.1

MapMan bin: DNA damage response > DNA damage sensing and signalling > ATR pathway > 9-1-1 DNA damage sensor complex > component RAD1-LIKE
Identifier: 14.1.2.1.2
Parent bin: DNA damage response > DNA damage sensing and signalling > ATR pathway > 9-1-1 DNA damage sensor complex
